Peptidoglycan biosynthesis - Capnocytophaga leadbetteri
KEGG pathway clk00550
Organism: Capnocytophaga leadbetteri (Prokaryotes > Bacteria > Bacteroidota > Capnocytophaga)
Projected from a reference pathway through KEGG orthologs, so not all of it need apply to this organism.
Class: Metabolism > Glycan biosynthesis and metabolism

## Reactions
- UDP-N-acetyl-alpha-D-glucosamine => UDP-N-acetyl-3-(1-carboxyvinyl)-D-glucosamine. Phosphoenolpyruvate + UDP-N-acetyl-alpha-D-glucosamine <=> UDP-N-acetyl-3-(1-carboxyvinyl)-D-glucosamine + Orthophosphate (R00660, EC 2.5.1.7). Catalysed by UDP-N-acetylglucosamine 1-carboxyvinyltransferase: murA (CGC53_09235).
- UDP-N-acetyl-3-(1-carboxyvinyl)-D-glucosamine => UDP-N-acetylmuramate. UDP-N-acetylmuramate + NAD+ <=> UDP-N-acetyl-3-(1-carboxyvinyl)-D-glucosamine + NADH + H+ (R03191, EC 1.3.1.98). Catalysed by UDP-N-acetylmuramate dehydrogenase: CGC53_01440.
- UDP-N-acetylmuramate => UDP-N-acetylmuramoyl-L-alanine. ATP + UDP-N-acetylmuramate + L-Alanine <=> ADP + Orthophosphate + UDP-N-acetylmuramoyl-L-alanine (R03193, EC 6.3.2.8). Catalysed by UDP-N-acetylmuramate--alanine ligase: CGC53_10540.
- UDP-N-acetylmuramoyl-L-alanine => UDP-N-acetylmuramoyl-L-alanyl-D-glutamate. ATP + UDP-N-acetylmuramoyl-L-alanine + D-Glutamate <=> ADP + Orthophosphate + UDP-N-acetylmuramoyl-L-alanyl-D-glutamate (R02783, EC 6.3.2.9). Catalysed by UDP-N-acetylmuramoylalanine--D-glutamate ligase: murD (CGC53_03710).
- UDP-N-acetylmuramoyl-L-alanyl-gamma-D-glutamyl-L-lysine + D-Alanyl-D-alanine => UDPMurNAc(oyl-L-Ala-D-gamma-Glu-L-Lys-D-Ala-D-Ala). ATP + UDP-N-acetylmuramoyl-L-alanyl-gamma-D-glutamyl-L-lysine + D-Alanyl-D-alanine <=> ADP + Orthophosphate + UDPMurNAc(oyl-L-Ala-D-gamma-Glu-L-Lys-D-Ala-D-Ala) (R04573, EC 6.3.2.10). Catalysed by UDP-N-acetylmuramoyl-tripeptide--D-alanyl-D-alanine ligase: CGC53_06290.
- UDPMurNAc(oyl-L-Ala-D-gamma-Glu-L-Lys-D-Ala-D-Ala) + di-trans,poly-cis-Undecaprenyl phosphate => MurAc(oyl-L-Ala-D-gamma-Glu-L-Lys-D-Ala-D-Ala)-diphospho-undecaprenol. UDPMurNAc(oyl-L-Ala-D-gamma-Glu-L-Lys-D-Ala-D-Ala) + di-trans,poly-cis-Undecaprenyl phosphate <=> UMP + MurAc(oyl-L-Ala-D-gamma-Glu-L-Lys-D-Ala-D-Ala)-diphospho-undecaprenol (R05629, EC 2.7.8.13). Catalysed by phospho-N-acetylmuramoyl-pentapeptide-transferase: CGC53_09190.
- MurAc(oyl-L-Ala-D-gamma-Glu-L-Lys-D-Ala-D-Ala)-diphospho-undecaprenol => Undecaprenyl-diphospho-N-acetylmuramoyl-(N-acetylglucosamine)-L-alanyl-gamma-D-glutamyl-L-lysyl-D-alanyl-D-alanine. MurAc(oyl-L-Ala-D-gamma-Glu-L-Lys-D-Ala-D-Ala)-diphospho-undecaprenol + UDP-N-acetyl-alpha-D-glucosamine <=> Undecaprenyl-diphospho-N-acetylmuramoyl-(N-acetylglucosamine)-L-alanyl-gamma-D-glutamyl-L-lysyl-D-alanyl-D-alanine + UDP (R05662, EC 2.4.1.227). Catalysed by UDP-N-acetylglucosamine--N-acetylmuramyl-(pentapeptide) pyrophosphoryl-undecaprenol N-acetylglucosamine transferase: murG (CGC53_10550).
- UDP-N-acetylmuramoyl-L-alanyl-D-glutamate => UDP-N-acetylmuramoyl-L-alanyl-gamma-D-glutamyl-meso-2,6-diaminopimelate. ATP + UDP-N-acetylmuramoyl-L-alanyl-D-glutamate + meso-2,6-Diaminoheptanedioate <=> ADP + Orthophosphate + UDP-N-acetylmuramoyl-L-alanyl-gamma-D-glutamyl-meso-2,6-diaminopimelate (R02788, EC 6.3.2.13). Catalysed by UDP-N-acetylmuramoyl-L-alanyl-D-glutamate--2,6-diaminopimelate ligase: CGC53_09095.
- UDP-N-acetylmuramoyl-L-alanyl-gamma-D-glutamyl-meso-2,6-diaminopimelate + D-Alanyl-D-alanine => UDP-N-acetylmuramoyl-L-alanyl-D-glutamyl-6-carboxy-L-lysyl-D-alanyl-D-alanine. ATP + UDP-N-acetylmuramoyl-L-alanyl-gamma-D-glutamyl-meso-2,6-diaminopimelate + D-Alanyl-D-alanine <=> ADP + Orthophosphate + UDP-N-acetylmuramoyl-L-alanyl-D-glutamyl-6-carboxy-L-lysyl-D-alanyl-D-alanine (R04617, EC 6.3.2.10). Catalysed by UDP-N-acetylmuramoyl-tripeptide--D-alanyl-D-alanine ligase: CGC53_06290.
- UDP-N-acetylmuramoyl-L-alanyl-D-glutamyl-6-carboxy-L-lysyl-D-alanyl-D-alanine + di-trans,poly-cis-Undecaprenyl phosphate => Undecaprenyl-diphospho-N-acetylmuramoyl-L-alanyl-D-glutamyl-meso-2,6-diaminopimeloyl-D-alanyl-D-alanine. UDP-N-acetylmuramoyl-L-alanyl-D-glutamyl-6-carboxy-L-lysyl-D-alanyl-D-alanine + di-trans,poly-cis-Undecaprenyl phosphate <=> UMP + Undecaprenyl-diphospho-N-acetylmuramoyl-L-alanyl-D-glutamyl-meso-2,6-diaminopimeloyl-D-alanyl-D-alanine (R05630, EC 2.7.8.13). Catalysed by phospho-N-acetylmuramoyl-pentapeptide-transferase: CGC53_09190.
- Undecaprenyl-diphospho-N-acetylmuramoyl-L-alanyl-D-glutamyl-meso-2,6-diaminopimeloyl-D-alanyl-D-alanine => Undecaprenyl-diphospho-N-acetylmuramoyl-(N-acetylglucosamine)-L-alanyl-D-glutamyl-meso-2,6-diaminopimeloyl-D-alanyl-D-alanine. Undecaprenyl-diphospho-N-acetylmuramoyl-L-alanyl-D-glutamyl-meso-2,6-diaminopimeloyl-D-alanyl-D-alanine + UDP-N-acetyl-alpha-D-glucosamine <=> Undecaprenyl-diphospho-N-acetylmuramoyl-(N-acetylglucosamine)-L-alanyl-D-glutamyl-meso-2,6-diaminopimeloyl-D-alanyl-D-alanine + UDP (R05032, EC 2.4.1.227). Catalysed by UDP-N-acetylglucosamine--N-acetylmuramyl-(pentapeptide) pyrophosphoryl-undecaprenol N-acetylglucosamine transferase: murG.
- UDP-N-acetyl-3-(1-carboxyvinyl)-D-glucosamine => UDP-N-acetylmuramate. UDP-N-acetylmuramate + NADP+ <=> UDP-N-acetyl-3-(1-carboxyvinyl)-D-glucosamine + NADPH + H+ (R03192, EC 1.3.1.98). Catalysed by UDP-N-acetylmuramate dehydrogenase: CGC53_01440.
- trans,trans-Farnesyl diphosphate => di-trans,poly-cis-Undecaprenyl diphosphate. trans,trans-Farnesyl diphosphate + 8 Isopentenyl diphosphate <=> di-trans,poly-cis-Undecaprenyl diphosphate + 8 Diphosphate (R06447, EC 2.5.1.31). Catalysed by undecaprenyl diphosphate synthase: CGC53_01690.
- di-trans,poly-cis-Undecaprenyl diphosphate => di-trans,poly-cis-Undecaprenyl phosphate. di-trans,poly-cis-Undecaprenyl diphosphate + H2O <=> di-trans,poly-cis-Undecaprenyl phosphate + Orthophosphate (R05627, EC 3.6.1.27). Catalysed by undecaprenyl-diphosphatase: CGC53_01975; undecaprenyl-diphosphatase: CGC53_07940.

## Other genes on the map
- CGC53_02175: D-alanine--D-alanine ligase
- CGC53_03070: penicillin-binding protein [K05366; EC 2.4.99.28, 3.4.16.4]
- CGC53_06900: penicillin-binding protein [K05366; EC 2.4.99.28, 3.4.16.4]
- pbpC (CGC53_08245): penicillin-binding protein 1C [K05367; EC 2.4.99.28]
- CGC53_03715: cell division protein FtsW [K03588; EC 2.4.99.28]
- CGC53_02020: rod shape-determining protein RodA [K05837; EC 2.4.99.28]
- mrdA (CGC53_07510): penicillin-binding protein 2 [K05515; EC 3.4.16.4]
- CGC53_09090: penicillin-binding protein [K03587; EC 3.4.16.4]
